Pathway: Exopolysaccharide biosynthesis - Dickeya aquatica
KEGG pathway daq00543
Organism: Dickeya aquatica (Prokaryotes > Bacteria > Enterobacteria > Dickeya)
The steps and any description are KEGG's general ones. This genome's genes are matched to them by orthology.
Class: Metabolism > Glycan biosynthesis and metabolism

Extracellular polysaccharides or exopolysaccharides (EPS) are diverse macromolecules synthesized by microorganisms and secreted into the surrounding environment. Major parts of biofilms for bacterial communities are formed by exopolysaccharides, such as colonic acid, alginate, Psl polysaccharide, poly-N-acetyl-glucosamine and vibrio polysaccharide. Other examples of EPSs include amylovoran and stewartan in plant-pathogenic bacteria, as well as industrially used xanthan.

Genes
* cysE (DAQ1742_00241): Serine acetyltransferase [K00640; EC 2.3.1.30]
* DAQ1742_02337: Serine acetyltransferase [K00640; EC 2.3.1.30]
* rffM (DAQ1742_04236): Probable UDP-N-acetyl-D-mannosaminuronic acid transferase [K02852; EC 2.4.1.180]
* rffT (DAQ1742_04238): 4-alpha-L-fucosyltransferase [K12582; EC 2.4.1.325]
* rfe (DAQ1742_04245): Undecaprenyl-phosphate N-acetylglucosaminyl 1-phosphate transferase [K02851; EC 2.7.8.33, 2.7.8.35]
